A KEGG organism pathway
Organism: Leptospira kmetyi (Prokaryotes > Bacteria > Spirochaetota > Leptospira)
Derived from the reference map by orthology, which does not show that the pathway is active here.

## Reaction sequence 1
Step 1: D-Fructose 6-phosphate <=> D-Mannose 6-phosphate. D-Mannose 6-phosphate <=> D-Fructose 6-phosphate (R00772, EC 5.3.1.8). Catalysed by mannose-6-phosphate isomerase: EFP84_07875.
Step 2: D-Mannose 6-phosphate <=> D-Mannose 1-phosphate (R01818, EC 5.4.2.8). Catalysed by phosphomannomutase: glmM (EFP84_12845).
Step 3: D-Mannose 1-phosphate => GDP-mannose. GTP + D-Mannose 1-phosphate <=> Diphosphate + GDP-mannose (R00885, EC 2.7.7.13). Catalysed by mannose-1-phosphate guanylyltransferase: EFP84_17775.

## Reaction sequence 2
Step 1: GDP-mannose => GDP-4-dehydro-6-deoxy-D-mannose. GDP-mannose <=> GDP-4-dehydro-6-deoxy-D-mannose + H2O (R00888, EC 4.2.1.47). Catalysed by GDPmannose 4,6-dehydratase: gmd (EFP84_13175).
Step 2: GDP-4-dehydro-6-deoxy-D-mannose <=> GDP-6-deoxy-D-mannose. GDP-6-deoxy-D-mannose + NAD+ <=> GDP-4-dehydro-6-deoxy-D-mannose + NADH + H+ (R03397, EC 1.1.1.281). Catalysed by GDP-4-dehydro-6-deoxy-D-mannose reductase: EFP84_11920. Alternatively: GDP-6-deoxy-D-mannose + NADP+ <=> GDP-4-dehydro-6-deoxy-D-mannose + NADPH + H+ (R03399, EC 1.1.1.281). Catalysed by GDP-4-dehydro-6-deoxy-D-mannose reductase: EFP84_11920.

## Further reactions
  GDP-4-dehydro-6-deoxy-D-mannose => GDP-L-fucose. GDP-L-fucose + NADP+ <=> GDP-4-dehydro-6-deoxy-D-mannose + NADPH + H+ (R05692, EC 1.1.1.271). Catalysed by GDP-L-fucose synthase: EFP84_17950.
  D-Fructose 6-phosphate => D-Fructose 1,6-bisphosphate. ATP + D-Fructose 6-phosphate <=> ADP + D-Fructose 1,6-bisphosphate (R00756, EC 2.7.1.11). Catalysed by 6-phosphofructokinase 1: EFP84_20730, EFP84_18540.
  D-Fructose 1,6-bisphosphate => D-Fructose 6-phosphate. D-Fructose 1,6-bisphosphate + H2O <=> D-Fructose 6-phosphate + Orthophosphate (R00762, EC 3.1.3.11). Catalysed by fructose-1,6-bisphosphatase I: EFP84_01670.
  D-Fructose 1,6-bisphosphate <=> D-Glyceraldehyde 3-phosphate. D-Fructose 1,6-bisphosphate <=> Glycerone phosphate + D-Glyceraldehyde 3-phosphate (R01068, EC 4.1.2.13). Catalysed by fructose-bisphosphate aldolase, class I: EFP84_17815.
  D-Glyceraldehyde 3-phosphate <=> Glycerone phosphate (R01015, EC 5.3.1.1). Catalysed by triosephosphate isomerase (TIM): EFP84_18315.
  D-Fructose 1-phosphate <=> Glycerone phosphate + D-Glyceraldehyde (R02568, EC 4.1.2.13). Catalysed by fructose-bisphosphate aldolase, class I: EFP84_17815.
  D-Sorbitol => Sorbitol 6-phosphate. Protein N(pi)-phospho-L-histidine + D-Sorbitol <=> Protein histidine + Sorbitol 6-phosphate (R05820, EC 2.7.1.198). Catalysed by glucitol/sorbitol PTS system EIIB component: EFP84_06770.
  D-Allose 6-phosphate <=> D-Allulose 6-phosphate (R09030, EC 5.3.1.6). Catalysed by ribose 5-phosphate isomerase B: rpiB (EFP84_09690).

Name of this pathway: Fructose and mannose metabolism - Leptospira kmetyi
KEGG pathway lkm00051
Class: Metabolism > Carbohydrate metabolism

## Modules complete in this genome
  GDP-L-Fuc biosynthesis, GDP-Man => GDP-L-Fuc (M01016)
  GDP-Man biosynthesis, Fru-6P => GDP-Man (M01000)
  GDP-D-Rha biosynthesis, GDP-Man => GDP-D-Rha (M01018)
